Organism: Avicennia marina
Source: MapMan bin assignment (PLAZA 5.0)

Component RPA1 (4):
MSTRG.11337, MSTRG.19474, MSTRG.22957, MSTRG.25728

Component RPA2 (3):
MSTRG.6224, MSTRG.6145, MSTRG.19298

Component RPA3 (1):
MSTRG.5853

MapMan bin: Cell cycle organisation > DNA replication > elongation > single-stranded-DNA binding RPA complex
Identifier: 13.2.3.5
Parent bin: Cell cycle organisation > DNA replication > elongation
Child terms with annotated genes: Cell cycle organisation > DNA replication > elongation > single-stranded-DNA binding RPA complex > component RPA1 (4); Cell cycle organisation > DNA replication > elongation > single-stranded-DNA binding RPA complex > component RPA2 (3); Cell cycle organisation > DNA replication > elongation > single-stranded-DNA binding RPA complex > component RPA3 (1)
